# RNA biosynthesis > organelle machinery > RNA polymerase activities > plastid-encoded RNA polymerase (PEP) complex > essential co-factor components > component PAP7/TAC14

Organism: Olea europaea
Source: MapMan bin assignment (PLAZA 5.0)

Genes assigned to this bin (1):
- Oeu008732.1

Identifier: 15.6.1.2.2.7
Parent bin: RNA biosynthesis > organelle machinery > RNA polymerase activities > plastid-encoded RNA polymerase (PEP) complex > essential co-factor components
